Organism: Gordonia desulfuricans. Proteins placed by automatic annotation (unreviewed entries).

Sub-pathway: D-glyceraldehyde 3-phosphate and acetaldehyde from 2-deoxy-alpha-D-ribose 1-phosphate
Step 2 of 2: deoxyribose-phosphate aldolase (EC 4.1.2.4). Genes: deoC (GYA93_06610, A0A7K3LLX6)
  2-deoxy-D-ribose 5-phosphate = D-glyceraldehyde 3-phosphate + acetaldehyde [RHEA:12821]

Pathway: 2-deoxy-D-ribose 1-phosphate degradation (carbohydrate degradation) in Gordonia desulfuricans.
